# Vesicle trafficking > endocytic trafficking > ESCRT-mediated sorting > ESCRT-I complex > component VPS23

Organism: Punica granatum
Source: MapMan bin assignment (PLAZA 5.0)

Genes assigned to this bin (1):
- PGR031G1101

Identifier: 22.4.1.1.1
Parent bin: Vesicle trafficking > endocytic trafficking > ESCRT-mediated sorting > ESCRT-I complex
